Organism: Eucalyptus grandis
Source: MapMan bin assignment (PLAZA 5.0)

Genes assigned to this bin (1):
- LOC104454063 (ribosome maturation protein SBDS)

MapMan bin: Protein biosynthesis > ribosome biogenesis > large ribosomal subunit (LSU) > LSU processome > 60S ribosomal subunit cytoplasmic maturation > maturation factor (Sdo1)
Identifier: 17.1.2.2.3.5
Parent bin: Protein biosynthesis > ribosome biogenesis > large ribosomal subunit (LSU) > LSU processome > 60S ribosomal subunit cytoplasmic maturation
